superpathway of acetyl-CoA biosynthesis

Organism: Micromonas pusilla CCMP1545
Source: MpusillaCyc enzyme list, placed on PMN pathways by enzyme name (computationally predicted pathway/genome database)

Identifier: PWY-5173
Pathway class: Acetyl-CoA Biosynthesis
Sub-pathways: pyruvate decarboxylation to acetyl CoA
Linked pathways: pyruvate -> Calvin-Benson-Bassham cycle -> glycolysis IV (plant cytosol)
Evidence in the reference record: curator inference

Summary (from the reference record of this pathway):
Acetyl-CoA is a central metabolite that plays important roles in many aspects of metabolism. In plant cells, there are at least four distinct acetyl-CoA pools in different subcellular compartments, the cytosol, the mitochondrion, the plastid, and the microbody. Each pool is used in the biosynthesis of distinct metabolites in the corresponding subcellular location. The cytosolic acetyl-CoAs are substrates for the synthesis of many secondary metabolites including flavonoids and terpenoids, and very long chain fatty acids which are themselves substrates for storage lipids and cuticle waxes. The mitochondrial acetyl-CoAs feed into the TCA cycle for the generation of energy and reducing power. The plastid acetyl-CoAs serve as precursors of de novo fatty acid biosynthesis. In the glyoxysome, acetyl-CoAs generated from the breakdown of storage lipids are converted to carbohydrates via the glyoxylate cycle and gluconeogenesis. Research advances in the recent years have addressed questions concerning where the individual acetyl-CoA pools are made from, especially for the mitochondrial, plastid and cytosolic pools. In the mitochondrion and plastid, acetyl-CoA is derived from pyruvate by pyruvate dehydrogenase complex composed of three enzyme activities, pyruvate dehydrogenase, dihydrolipoyl acetyltransferase, and dihydrolipoyl dehydrogenase. Pyruvate is generated from glycolysis in the cytosol which then enters the mitochondrion. In the plastid, pyruvate is generated from the Calvin cycle. Plants have two forms of pyruvate dehydrogenase complex, one in the plastid and the other in the mitochondrion. The two complexes differ in many aspects of enzyme characteristics and regulations. In the cytosol, acetyl-CoA is generated from citrate, which itself is derived from the TCA cycle and exported out of the mitochondrion. The conversion of citrate to acetyl-CoA is catalyzed by citrate-ATP lyase. This enzyme activity has only been detected in plants and vertebrates.

Reactions in order:
[acetyl-CoA biosynthesis from citrate]
1. citrate + coenzyme A + ATP => oxaloacetate + acetyl-CoA + phosphate + ADP (EC 2.3.3.8; ATP-CITRATE-PRO-S--LYASE-RXN)
[pyruvate decarboxylation to acetyl CoA]
2. coenzyme A + a [pyruvate dehydrogenase E2 protein] N6-S-acetyldihydrolipoyl-L-lysine => acetyl-CoA + a [pyruvate dehydrogenase E2 protein] N6-dihydrolipoyl-L-lysine (EC 2.3.1.12; RXN0-1133)
   enzyme: lipoate acetyltransferase, encoded by MICPUC2.EUGENE.0000060330, MICPUC2.PG.C_SCAFFOLD_12000219, MICPUC2.GENEWISE1.C_180066, PM.C_3_T10216
   follows step 4
3. a [pyruvate dehydrogenase E2 protein] N6-dihydrolipoyl-L-lysine + NAD+ => a [pyruvate dehydrogenase E2 protein] N6-lipoyl-L-lysine + NADH + H+ (EC 1.8.1.4; RXN0-1132)
   enzyme: dihydrolipoamide dehydrogenase, encoded by MICPUC2.GENEWISE1PLUS.C_80517, MICPUC2.GENEWISE1.C_100506
   enzyme: lipoate acetyltransferase N6-(dihydrolipoyl)lysine:NAD+ oxidoreductase, encoded by MICPUC2.GENEWISE1.C_180066
4. pyruvate + a [pyruvate dehydrogenase E2 protein] N6-lipoyl-L-lysine + H+ => a [pyruvate dehydrogenase E2 protein] N6-S-acetyldihydrolipoyl-L-lysine + CO2 (EC 1.2.4.1; RXN0-1134)
   enzyme: pyruvate:[dihydrolipoyllysine-residue acetyltransferase]-lipoyllysine 2-oxidoreductase, encoded by PM.C_160041, E_GW1.13.127.1, MICPUC2.EUGENE.0000060330
   enzyme: pyruvate dehydrogenase, encoded by MICPUC2.GENEWISE1.C_180066

Genes (8): MICPUC2.EUGENE.0000060330, MICPUC2.PG.C_SCAFFOLD_12000219, MICPUC2.GENEWISE1.C_180066, PM.C_3_T10216, MICPUC2.GENEWISE1PLUS.C_80517, MICPUC2.GENEWISE1.C_100506, PM.C_160041, E_GW1.13.127.1
